LPS lipid A biosynthesis in gamma proteobacterium HTCC2207

Class: Bacterial outer membrane biogenesis. Proteins placed by automatic annotation (unreviewed entries).

Member: glucosamine-1-phosphate N-acetyltransferase (EC 2.3.1.157); UDP-N-acetylglucosamine diphosphorylase (EC 2.7.7.23). Genes: glmU (GB2207_08771, Q1YV19)
  alpha-D-glucosamine 1-phosphate + acetyl-CoA = N-acetyl-alpha-D-glucosamine 1-phosphate + CoA + H(+) [RHEA:13725]
  N-acetyl-alpha-D-glucosamine 1-phosphate + UTP + H(+) = UDP-N-acetyl-alpha-D-glucosamine + diphosphate [RHEA:13509]
Member: UDP-3-O-(3-hydroxymyristoyl)glucosamine N-acyltransferase (EC 2.3.1.191). Genes: lpxD (GB2207_01182, Q1YTW3)
  a UDP-3-O-[(3R)-3-hydroxyacyl]-alpha-D-glucosamine + a (3R)-hydroxyacyl-[ACP] = a UDP-2-N,3-O-bis[(3R)-3-hydroxyacyl]-alpha-D-glucosamine + holo-[ACP] + H(+) [RHEA:53836]
Member: lipid-A-disaccharide synthase (EC 2.4.1.182). Genes: lpxB (GB2207_01197, Q1YTW0)
  a lipid X + a UDP-2-N,3-O-bis[(3R)-3-hydroxyacyl]-alpha-D-glucosamine = a lipid A disaccharide + UDP + H(+) [RHEA:67828]
